Organism: Arabidopsis thaliana

Receptors in cell-cell communication lists:
ANX1 (Receptor-like protein kinase ANXUR1): listed by PlantPhoneDB; from orthologs
ANX2 (Receptor-like protein kinase ANXUR2): listed by PlantPhoneDB; from orthologs
AT2G21480: listed by PlantPhoneDB; from orthologs
AT2G23200: listed by PlantPhoneDB; from orthologs
AT2G39360: listed by PlantPhoneDB; from orthologs
AT4G39110: listed by PlantPhoneDB; from orthologs
AT5G24010: listed by PlantPhoneDB; from orthologs
AT5G38990: listed by PlantPhoneDB; from orthologs
AT5G39000: listed by PlantPhoneDB; from orthologs
AT5G39020: listed by PlantPhoneDB; from orthologs
AT5G39030: listed by PlantPhoneDB; from orthologs
AT5G61350: listed by PlantPhoneDB; from orthologs
FER (Receptor-like protein kinase FERONIA): listed by PlantPhoneDB; from orthologs
HERK1 (Receptor-like protein kinase HERK 1): listed by PlantPhoneDB; from orthologs
HERK2: listed by PlantPhoneDB; from orthologs
THE1 (Receptor-like protein kinase THESEUS 1): listed by PlantPhoneDB; from orthologs

Ligand: MPK11
Protein name: Mitogen-activated protein kinase 11